Gut microbiome atlas model msp_1053, a genome-scale metabolic model of unclassified Clostridiales Family XIII. Incertae Sedis (metagenomic species pangenome msp_1053): subsystems with one or two reactions
The model file names no subsystems; reactions are grouped by the subsystem or pathway that their identifiers have in BiGG, VMH, KEGG or MetaCyc, so a group may be only a fragment of its pathway.

(aminomethyl)phosphonate degradation
- H2O + PPi → 2 Phosphate + 2 H+ in the cytosol. Pyrophosphate phosphohydrolase (EC 3.6.1.1), no gene assigned.

pyruvate fermentation to acetate and lactate I
- NAD + CoA + Pyruvate → NADH + CO2 + Acetyl-CoA in the cytosol. pyruvate:NAD+ 2-oxidoreductase (CoA-acetylating) (EC 1.2.4.1, 1.8.1.4, 2.3.1.12, 1.2.1.51), no gene assigned.

Taurine and hypotaurine metabolism
- Phosphate + Acetyl-CoA + H+ ⇌ CoA + Acetylphosphate in the cytosol. Acetyl-CoA:orthophosphate acetyltransferase (EC 2.3.1.8), no gene assigned.
- ADP + Acetylphosphate → ATP + Acetate + H+ in the cytosol. ATP:acetate phosphotransferase (EC 2.7.2.1, 2.7.2.15), no gene assigned.

superoxide radicals degradation
- 2 O2- → O2 + H2O2 in the cytosol. Superoxide:superoxide oxidoreductase (EC 1.15.1.1), no gene assigned.

Synthesis and degradation of ketone bodies
- HMG-CoA ⇌ Acetyl-CoA + Acetoacetate in the cytosol. (S)-3-Hydroxy-3-methylglutaryl-CoA acetoacetate-lyase (EC 4.1.3.4), no gene assigned.
- Succinyl-CoA + Acetoacetate ⇌ Succinate + Acetoacetyl-CoA in the cytosol. Succinyl-CoA:3-oxo-acid CoA-transferase (EC 2.8.3.5), no gene assigned.

Glutathione metabolism
- H2O + GSH ⇌ L-Glutamate + Cys-Gly in the cytosol. glutathione hydralase (periplasmic) (EC 2.3.2.2, 3.4.11.4), no gene assigned.
- H2O + Cys-Gly ⇌ Glycine + L-Cysteine in the cytosol. membrane alanyl aminopeptidase (EC 3.4.11.2, 3.4.11.1, 3.4.11.23, 3.4.13.3), no gene assigned.

S-methyl-5-thio-alpha-D-ribose 1-phosphate degradation II
- MTTL + O-Acetyl-L-homoserine → Acetate + L-Methionine + H+ in the cytosol. O-Acetyl-L-homoserine acetate-lyase (adding methanethiol) (EC 2.5.1.49, 4.2.99.10), no gene assigned.

beta-Alanine metabolism
- H2O + NAD + 3-Aminopropanal → NADH + 2 H+ + beta-Alanine in the cytosol. beta-Aminopropion aldehyde:NAD+ oxidoreductase (EC 1.2.1.3), no gene assigned.

beta-alanine biosynthesis II
- ATP + CoA + H+ + Propionate → PPi + AMP + Propionyl-CoA in the cytosol. Propanoate:CoA ligase (AMP-forming) (EC 6.2.1.17, 6.2.1.1), no gene assigned.

Folate biosynthesis
- ATP + L-Glutamate + Tetrahydrofolate → ADP + Phosphate + H+ + THF-L-glutamate in the cytosol. Tetrahydrofolate:L-glutamate gamma-ligase (ADP-forming) (EC 6.3.2.17), no gene assigned.
- ATP + L-Glutamate + Dihydropteroate → ADP + Phosphate + H+ + Dihydrofolate in the cytosol. 7,8-dihydropteroate:L-glutamate ligase (ADP-forming) (EC 6.3.2.12, 6.3.2.17), no gene assigned.

Carbon fixation in photosynthetic organisms
- D-fructose-6-phosphate + Glyceraldehyde3-phosphate ⇌ D-Xylulose5-phosphate + D-Erythrose4-phosphate in the cytosol. D-Fructose 6-phosphate:D-glyceraldehyde-3-phosphate glycolaldehyde (EC 2.2.1.1), no gene assigned.
- Sedoheptulose 1,7-bisphosphate ⇌ Glycerone-phosphate + D-Erythrose4-phosphate in the cytosol. Sedoheptulose 1,7-bisphosphate D-glyceraldehyde-3-phosphate-lyase (EC 4.1.2.13), no gene assigned.

Fatty acid elongation
- CoA + 3-Oxohexanoyl-CoA → Acetyl-CoA + Butyryl-CoA in the cytosol. Acetyl-CoA:acetyl-CoA C-acetyltransferase (EC 2.3.1.9, 2.3.1.16), no gene assigned.

Inositol phosphate metabolism
- H2O + Inositol 1-phosphate → Phosphate + H+ + L-Inositol in the cytosol. myo-Inositol 1-phosphate phosphahydrolase (EC 3.1.3.25), no gene assigned.
- H2O + Inositol 4-phosphate → Phosphate + H+ + L-Inositol in the cytosol. myo-Inositol 4-phosphate phosphahydrolase (EC 3.1.3.25), no gene assigned.

Streptomycin biosynthesis
- H2O + Inositol 3-phosphate → Phosphate + H+ + L-Inositol in the cytosol. 1D-myo-Inositol 3-phosphate phosphahydrolase (EC 3.1.3.25), no gene assigned.

sedoheptulose bisphosphate bypass
- ATP + Sedoheptulose7-phosphate → ADP + Sedoheptulose 1,7-bisphosphate in the cytosol. ATP:Sedoheptulose 7-phosphate 1-phosphotransferase (EC 2.7.1.11), no gene assigned.

L-lysine biosynthesis I
- Pyruvate + L-Aspartate4-semialdehyde → 2 H2O + H+ + Dihydrodipicolinate in the cytosol. L-Aspartate-4-semialdehyde hydro-lyase (adding pyruvate and (EC 4.2.1.52), no gene assigned.

D-Arginine and D-ornithine metabolism
- D-Ornithine ⇌ 2,4-Diaminopentanoate in the cytosol. D-Ornithine 4,5-aminomutase (EC 5.4.3.5), no gene assigned.
- H2O + NADP + 2,4-Diaminopentanoate ⇌ NADPH + NH3 + H+ + 2-Amino-4-oxopentanoate in the cytosol. D-threo-2,4-diaminopentanoate:NADP+ oxidoreductase(phosphorylating) (EC 1.2.1.12, 1.4.1.12), no gene assigned.

Cyanoamino acid metabolism
- H2O + (R)-Amygdalin → D-Glucose + (R)-Prunasin in the cytosol. amygdalin beta-glucosidase (EC 3.2.1.117), no gene assigned.
- H2O + (R)-Prunasin → D-Glucose + Mandelonitrile in the cytosol. (R)-Prunasin beta-D-glucohydrolase (EC 3.2.1.118), no gene assigned.

Aminobenzoate degradation
- H2O + 4-Nitrophenyl phosphate → Phosphate + H+ + PNP in the cytosol. 4-Nitrophenyl phosphate phosphohydrolase (EC 3.1.3.1, 3.1.3.2, 3.1.3.41), no gene assigned.
- Acetyl-CoA + 3-Hydroxy-5-oxohexanoate ⇌ Acetate + 3-Hydroxy-5-oxohexanoyl-CoA in the cytosol. 3-hydroxy-5-oxohexanoyl-CoA:acetate CoA-transferase (EC 2.8.3.8), no gene assigned.

superpathway of seleno-compound metabolism
- O-Acetyl-L-serine + Selenide ⇌ Acetate + H+ + Selenocysteine in the cytosol. O3-Acetyl-L-serine acetate-lyase (adding hydrogen sulfide) (EC 2.5.1.47), no gene assigned.

Phenylpropanoid biosynthesis
- H2O + beta-D-Glucosyl-2-coumarinate → D-Glucose + 2-Coumarinate in the cytosol. beta-D-Glucosyl-2-coumarinate glucohydrolase (EC 3.2.1.21), no gene assigned.
- S-Adenosyl-L-methionine + 5-Hydroxyferuloyl-CoA ⇌ S-Adenosyl-homocysteine + H+ + Sinapoyl-CoA in the cytosol. S-adenosyl-L-methionine:caffeoyl-CoA 3-O-methyltransferase (EC 2.1.1.104), no gene assigned.

acetyl-CoA fermentation to butanoate II
- NADPH + H+ + Acetoacetyl-CoA → NADP + 3-Hydroxybutanoyl-CoA in the cytosol. (S)-3-Hydroxybutanoyl-CoA:NADP+ oxidoreductase (EC 1.1.1.157), no gene assigned.

Butirosin and neomycin biosynthesis
- NADH + FMN + H+ → NAD + FMNH2 in the cytosol. FMNH2:NAD+ oxidoreductase (EC 1.5.1.29), no gene assigned.
- NADPH + FMN + H+ → NADP + FMNH2 in the cytosol. FMNH2:NADP+ oxidoreductase (EC 1.5.1.29), no gene assigned.

Limonene and pinene degradation
- H2O + NAD + Perillaldehyde → NADH + 2 H+ + Perillic acid in the cytosol. Aldehyde:NAD+ oxidoreductase (EC 1.2.1.3), no gene assigned.

Biosynthesis of ansamycins
- ribose-5-phosphate + Aminofructose 6-phosphate → Sedoheptulose7-phosphate + Iminoerythrose 4-phosphate in the cytosol. sedoheptulose-7-phosphate:D-glyceraldehyde-3-phosphate (EC 2.2.1.1), no gene assigned.

2'-deoxymugineic acid phytosiderophore biosynthesis
- 2-Oxoglutarate + Nicotianamine ⇌ L-Glutamate + 3''-Deamino-3''-oxonicotianamine in the cytosol. nicotianamine:2-oxoglutarate aminotransferase (EC 2.6.1.80), no gene assigned.

long-chain fatty acid activation
- ATP + CoA + H+ + Myristic acid → PPi + AMP + Myristoyl-CoA in the cytosol. fatty-acid--CoA ligase (tetradecanoate) (EC 6.2.1.3), no gene assigned.

N-Glycan biosynthesis
- GDP-mannose + Dolichyl phosphate ⇌ GDP + Dolichyl phosphate D-mannose in the cytosol. GDPmannose:dolichyl-phosphate O-beta-D-mannosyltransferase (EC 2.4.1.83), no gene assigned.

Ether lipid metabolism
- Acyl-CoA + 1-Alkyl-sn-glycero-3-phosphate → CoA + 2-Acyl-1-alkyl-sn-glycero-3-phosphate in the cytosol. Acetyl-CoA:1-alkyl-sn-glycero-3-phosphate 2-O-acetyltransferase (EC 2.3.1.51), no gene assigned.

Glycosphingolipid biosynthesis - ganglio series
- H2O + GM2 → N-Acetyl-D-chondrosamine + GM3 in the cytosol. N-Acetyl-D-galactosaminyl-(N-acetylneuraminyl)-D-galactosyl-D- (EC 3.2.1.52), no gene assigned.

Penicillin and cephalosporin biosynthesis
- H2O + Penam → H+ + Penicilloic acid in the cytosol. Penicillin hydrolase (EC 3.5.2.6), no gene assigned.

UREA CYCLE
- 2 ATP + NH3 + H2CO3 → 2 ADP + Phosphate + H+ + Carbamoylphosphate in the cytosol. rxn07456 (EC 6.3.5.5), no gene assigned.

vancomycin resistance I
- H2O + Ala-Ala ⇌ 2 D-Alanine in the cytosol. D-Ala-D-Ala dipeptidase (EC 3.4.13.22, 3.4.17.14), no gene assigned.

Biosynthesis of unsaturated fatty acids
- NADPH + H+ + 3-Oxostearoyl-CoA → NADP + 3-Hydroxystearoyl-CoA in the cytosol. rxn07573 (EC 1.1.1.-), no gene assigned.

heptadecane biosynthesis
- ATP + H+ + ocdca + ACP ⇌ PPi + AMP + Octadecanoyl-ACP in the cytosol. acyl-[acyl-carrier-protein] synthetase  (n-C18:0) (EC 6.2.1.20), no gene assigned.

9-decynoate biosynthesis
- ATP + H+ + Decanoate + ACP ⇌ PPi + AMP + Decanoyl-ACP in the cytosol. acyl-[acyl-carrier-protein] synthetase  (n-C10:0) (EC 6.2.1.20), no gene assigned.

enterobacterial common antigen biosynthesis
- UDP-N-acetylglucosamine + Undecaprenylphosphate ⇌ UMP + Undecaprenyl diphospho N-acetyl-glucosamine in the cytosol. UDP-N-acetylglucosamine:undecaprenylphosphate N-acetylglucosamine -1-phosphate transferase (EC 2.7.8.33), no gene assigned.

superpathway of cytosolic glycolysis (plants), pyruvate dehydrogenase and TCA cycle
- NAD + CoA + 2-Oxoglutarate → NADH + CO2 + Succinyl-CoA in the cytosol. 2-Oxogluterate dehydrogenase (EC 1.2.4.2, 1.8.1.4, 2.3.1.61), no gene assigned.

superpathway of fatty acid biosynthesis II (plant)
- NADH + H+ + (2E)-Hexadecenoyl-[acp] → NAD + Palmitoyl-ACP in the cytosol. enoyl-[acyl-carrier-protein] reductase (NADH) (n-C16:0) (EC 1.3.1.9), no gene assigned.

superpathway of branched chain amino acid biosynthesis
- NADPH + H+ + 2-Aceto-2-hydroxybutanoate → NADP + 2,3-Dihydroxy-3-methylvalerate in the cytosol. ketol-acid reductoisomerase (2-Acetolactate) (EC 1.1.1.86), no gene assigned.

spermine and spermidine degradation I
- Acetyl-CoA + Spermidine → CoA + H+ + N1-Acetylspermidine in the cytosol. Spermidine acetyltransferase (EC 2.3.1.57), no gene assigned.

superpathway of phospholipid biosynthesis I (bacteria)
- Glycerol-3-phosphate + strcoa → CoA + 1-octadecanoyl-sn-glycerol 3-phosphate in the cytosol. stearoyl-glycerol-3-phosphate O-acyltransferase (EC 2.3.1.15), no gene assigned.

Sphingolipid metabolism
- H2O + Digalactosylceramide → Galactose + Cerebroside in the cytosol. Digalactosylceramide galactohydrolase (EC 3.2.1.22), no gene assigned.

sulfide oxidation III (persulfide dioxygenase)
- H2O + O2 + S-Sulfanylglutathione → GSH + Sulfite in the cytosol. S-sulfanylglutathione:oxygen oxidoreductase (EC 1.13.11.18), no gene assigned.

ATP biosynthesis
- ADP [cytosol] + Phosphate [cytosol] + 4 H+ [extracellularC] → H2O [cytosol] + ATP [cytosol] + 3 H+ [cytosol]. ATP synthase (four protons for one ATP) (periplasm) (EC 3.6.3.14, 7.1.2.2), no gene assigned.

L-leucine degradation I
- ADP + Phosphate + Isovaleryl-CoA → ATP + CoA + Isovaleric acid in the cytosol. 4-Methyl-2-oxopentanoate:NAD+ oxidoreductase (EC 1.2.1.25), no gene assigned.